# Protein biosynthesis > ribosome biogenesis > large ribosomal subunit (LSU) > LSU proteome > component eL39

Organism: Glycine max
Source: MapMan bin assignment (MapMan store resource 533)

Genes assigned to this bin (5):
- LOC100306305 (60S ribosomal protein L39)
- LOC100779071 (60S ribosomal protein L39)
- LOC100801450 (60S ribosomal protein L39)
- LOC100807176 (60S ribosomal protein L39)
- LOC100818289 (60S ribosomal protein L39)

Identifier: 17.1.2.1.41
Parent bin: Protein biosynthesis > ribosome biogenesis > large ribosomal subunit (LSU) > LSU proteome
